Pathway: Histidine metabolism - Tessaracoccus flavus
KEGG pathway tfl00340
Organism: Tessaracoccus flavus (Prokaryotes > Bacteria > Actinomycetota > Tessaracoccus)
The steps and any description are KEGG's general ones. This genome's genes are matched to them by orthology.
Class: Metabolism > Amino acid metabolism

[Histidine biosynthesis, PRPP => histidine (module M00026, complete in this genome)]
(1) 5-Phospho-alpha-D-ribose 1-diphosphate <=> 1-(5-Phospho-D-ribosyl)-ATP. 1-(5-Phospho-D-ribosyl)-ATP + Diphosphate <=> ATP + 5-Phospho-alpha-D-ribose 1-diphosphate (R01071, EC 2.4.2.17). Catalysed by ATP phosphoribosyltransferase: RPIT_08300.
(2) 1-(5-Phospho-D-ribosyl)-ATP => Phosphoribosyl-AMP. 1-(5-Phospho-D-ribosyl)-ATP + H2O <=> Phosphoribosyl-AMP + Diphosphate (R04035, EC 3.6.1.31). Catalysed by phosphoribosyl-ATP pyrophosphohydrolase: RPIT_08305.
(3) Phosphoribosyl-AMP => 5-(5-Phospho-D-ribosylaminoformimino)-1-(5-phosphoribosyl)-imidazole-4-carboxamide. Phosphoribosyl-AMP + H2O <=> 5-(5-Phospho-D-ribosylaminoformimino)-1-(5-phosphoribosyl)-imidazole-4-carboxamide (R04037, EC 3.5.4.19). Catalysed by phosphoribosyl-AMP cyclohydrolase: RPIT_06460.
(4) 5-(5-Phospho-D-ribosylaminoformimino)-1-(5-phosphoribosyl)-imidazole-4-carboxamide <=> N-(5'-Phospho-D-1'-ribulosylformimino)-5-amino-1-(5''-phospho-D-ribosyl)-4-imidazolecarboxamide (R04640, EC 5.3.1.16). Catalysed by phosphoribosyl isomerase A: RPIT_06360.
(5) N-(5'-Phospho-D-1'-ribulosylformimino)-5-amino-1-(5''-phospho-D-ribosyl)-4-imidazolecarboxamide => D-erythro-1-(Imidazol-4-yl)glycerol 3-phosphate. N-(5'-Phospho-D-1'-ribulosylformimino)-5-amino-1-(5''-phospho-D-ribosyl)-4-imidazolecarboxamide + L-Glutamine <=> D-erythro-1-(Imidazol-4-yl)glycerol 3-phosphate + 1-(5'-Phosphoribosyl)-5-amino-4-imidazolecarboxamide + L-Glutamate (R04558, EC 4.3.2.10). Catalysed by imidazole glycerol-phosphate synthase subunit HisF: RPIT_07985; imidazole glycerol-phosphate synthase subunit HisH: RPIT_06365.
(6) D-erythro-1-(Imidazol-4-yl)glycerol 3-phosphate => 3-(Imidazol-4-yl)-2-oxopropyl phosphate. D-erythro-1-(Imidazol-4-yl)glycerol 3-phosphate <=> 3-(Imidazol-4-yl)-2-oxopropyl phosphate + H2O (R03457, EC 4.2.1.19). Catalysed by imidazoleglycerol-phosphate dehydratase: RPIT_06370.
(7) 3-(Imidazol-4-yl)-2-oxopropyl phosphate <=> L-Histidinol phosphate. L-Histidinol phosphate + 2-Oxoglutarate <=> 3-(Imidazol-4-yl)-2-oxopropyl phosphate + L-Glutamate (R03243, EC 2.6.1.9). Catalysed by histidinol-phosphate aminotransferase: RPIT_06375.
(8) L-Histidinol phosphate => L-Histidinol. L-Histidinol phosphate + H2O <=> L-Histidinol + Orthophosphate (R03013, EC 3.1.3.15). Catalysed by histidinol-phosphatase: RPIT_06825.
(9) L-Histidinol => L-Histidinal. L-Histidinol + NAD+ <=> L-Histidinal + NADH + H+ (R03012, EC 1.1.1.23). Catalysed by histidinol dehydrogenase: RPIT_06380.
(10) L-Histidinal => L-Histidine. L-Histidinal + H2O + NAD+ <=> L-Histidine + NADH + H+ (R01163, EC 1.1.1.23). Catalysed by histidinol dehydrogenase: RPIT_06380.

[Further reactions]
- N-Methylhistamine => Methylimidazole acetaldehyde. N-Methylhistamine + H2O + Oxygen <=> Methylimidazole acetaldehyde + Ammonia + Hydrogen peroxide (R04674, EC 1.4.3.4). Catalysed by monoamine oxidase: RPIT_01500.

[Modules complete in this genome]
- Histidine biosynthesis, PRPP => histidine (M00026)
